Organism: Lysobacter enzymogenes M497-1, genome GCF_002355975.1 (Gammaproteobacteria); 16 of 23 orthologous groups of one pathway present.

- AroG2, 3-deoxy-D-arabino-heptulosonate 7-phosphate (DAHP) synthase (COG3200; EC 2.5.1.54): LEN_RS06760 (WP_096377141.1, 463 aa)
  D-erythrose 4-phosphate + phosphoenolpyruvate + H2O = 7-phospho-2-dehydro-3-deoxy-D-arabino-heptonate + phosphate
- AroB, 3-dehydroquinate synthetase (COG0337; EC 4.2.3.4): LEN_RS18580 (WP_096379635.1, 368 aa)
  7-phospho-2-dehydro-3-deoxy-D-arabino-heptonate = 3-dehydroquinate + phosphate
- AroQ, 3-dehydroquinate dehydratase (COG0757; EC 4.2.1.10): LEN_RS15215 (WP_074867277.1, 150 aa), LEN_RS20645 (WP_096380603.1, 146 aa)
  3-dehydroquinate = 3-dehydroshikimate + H2O
- AroE, Shikimate 5-dehydrogenase (COG0169; EC 1.1.1.25): LEN_RS02120 (WP_074871557.1, 289 aa)
  shikimate + NADP(+) = 3-dehydroshikimate + NADPH + H(+)
- AroK, Shikimate kinase (COG0703; EC 2.7.1.71): LEN_RS18575 (WP_096379633.1, 188 aa)
  shikimate + ATP = 3-phosphoshikimate + ADP + H(+)
- AroA, 5-enolpyruvylshikimate-3-phosphate synthase (COG0128; EC 2.5.1.19): LEN_RS10140 (WP_096377666.1, 439 aa)
  3-phosphoshikimate + phosphoenolpyruvate = 5-O-(1-carboxyvinyl)-3-phosphoshikimate + phosphate
- AroC, Chorismate synthase (COG0082; EC 4.2.3.5): LEN_RS14305 (WP_096378857.1, 375 aa)
  5-O-(1-carboxyvinyl)-3-phosphoshikimate = chorismate + phosphate
- PheA, Chorismate mutase (COG1605; EC 5.4.99.5): LEN_RS10130 (WP_074865426.1, 404 aa), LEN_RS10530 (WP_096377727.1, 186 aa)
  chorismate = prephenate
- PheA2, Prephenate dehydratase (COG0077; EC 4.2.1.51): LEN_RS10130 (WP_074865426.1, 404 aa)
  prephenate + H(+) = 3-phenylpyruvate + CO2 + H2O
- TrpE, Anthranilate/para-aminobenzoate synthases component I (COG0147): LEN_RS00910 (WP_096376287.1, 701 aa), LEN_RS04505 (WP_074862308.1, 491 aa)
- PabA, Anthranilate/para-aminobenzoate synthase component II (glutamine amidotransferase) (COG0512): LEN_RS00910 (WP_096376287.1, 701 aa), LEN_RS04530 (WP_074862318.1, 193 aa)
- TrpD, Anthranilate phosphoribosyltransferase glycosyltransferase domain (COG0547; EC 2.4.2.18): LEN_RS04535 (WP_096376839.1, 344 aa)
  N-(5-phospho-beta-D-ribosyl)anthranilate + diphosphate = 5-phospho-alpha-D-ribose 1-diphosphate + anthranilate
- TrpF, Phosphoribosylanthranilate isomerase (COG0135; EC 5.3.1.24): LEN_RS14280 (WP_232518302.1, 220 aa)
  N-(5-phospho-beta-D-ribosyl)anthranilate = 1-(2-carboxyphenylamino)-1-deoxy-D-ribulose 5-phosphate
- TrpC, Indole-3-glycerol phosphate synthase (COG0134; EC 4.1.1.48): LEN_RS04545 (WP_096376841.1, 263 aa)
  1-(2-carboxyphenylamino)-1-deoxy-D-ribulose 5-phosphate + H(+) = (1S,2R)-1-C-(indol-3-yl)glycerol 3-phosphate + CO2 + H2O
- TrpA, Tryptophan synthase alpha chain (COG0159; EC 4.2.1.20): LEN_RS14270 (WP_096378851.1, 268 aa)
  (1S,2R)-1-C-(indol-3-yl)glycerol 3-phosphate + L-serine = D-glyceraldehyde 3-phosphate + L-tryptophan + H2O
- TrpB, Tryptophan synthase beta chain (COG0133; EC 4.2.1.20): LEN_RS14275 (WP_096378852.1, 414 aa)
  (1S,2R)-1-C-(indol-3-yl)glycerol 3-phosphate + L-serine = D-glyceraldehyde 3-phosphate + L-tryptophan + H2O
Not found in this genome: AroGA (COG2876), AroG1 (COG0722), AroD (COG0710), AroK2 (COG1685), AroH (COG4401), TyrA (COG0287), TrpB2 (COG1350)

Pathway or system: Aromatic amino acid biosynthesis.
